Carbohydrate-active enzymes of one genome, by CAZy family (locus or protein name [GenBank protein]).
Glycoside Hydrolases (GH) in 39 proteins; GlycosylTransferases (GT) in 33 proteins; Carbohydrate Esterases (CE) in 3 proteins; Carbohydrate-Binding Modules (CBM) in 8 proteins

GH1 (3): AADX57_11090 [WZJ01764.1]; AADX57_04195 (AscB) [WZJ02045.1]; AADX57_03185 (BglA) [WZJ00532.1]
GH2 (2): AADX57_18020 (LacZ) [WZI98921.1]; AADX57_11410 (UidA) [WZJ01820.1]
GH3 (2): AADX57_07780 (BglX) [WZJ01279.1]; AADX57_13685 (NagZ) [WZI98198.1]
GH4 (2): AADX57_12035 (CelF) [WZJ01925.1]; AADX57_21275 (MelA) [WZI99446.1]
GH8 (1): AADX57_23645 (BcsZ) [WZI99821.1]
GH13 (2): AADX57_08870 (AmyA) [WZJ01449.1]; AADX57_20615 (TreC) [WZI99339.1]
GH23 (4): AADX57_13340 (EmtA) [WZI98141.1]; AADX57_05345 (MltF) [WZJ00868.1]; AADX57_19945 (SltY) [WZI99240.1]; AADX57_02175 (MltC) [WZJ00373.1]
GH23+CBM50+CBM50 (1): AADX57_18725 (MltD) [WZI99039.1]
GH24 (4): AADX57_18285 (RrrD) [WZI98968.1]; AADX57_06445 [WZJ01055.1]; AADX57_15800 [WZI98552.1]; AADX57_04590 (RrrD) [WZJ00761.1]
GH25 (1): AADX57_07985 [WZJ01308.1]
GH31 (1): AADX57_15425 [WZI98489.1]
GH32 (1): AADX57_06315 (CscA) [WZJ01035.1]
GH37 (1): AADX57_00445 [WZJ00083.1]
GH63 (1): AADX57_02790 (YgjK) [WZJ00469.1]
GH65 (1): AADX57_09810 (YcjT) [WZJ01591.1]
GH73 (1): AADX57_13810 (FlgJ) [WZI98222.1]
GH77 (1): AADX57_00545 (MalQ) [WZJ00096.1]
GH102 (1): AADX57_03630 (MltA) [WZJ00601.1]
GH103 (1): AADX57_04270 (MltB) [WZJ00713.1]
GH186 (2): AADX57_10390 (OpgD) [WZJ01671.1]; AADX57_14010 (MdoG) [WZJ02135.1]
GHnc (3): AADX57_25285 [WZJ02263.1]; AADX57_25645 [WZJ02336.1]; AADX57_13735 (YceG) [WZI98207.1]
GT2 (6): AADX57_24090 [WZI99895.1]; AADX57_08200 (WcaA) [WZJ01343.1]; AADX57_14005 (MdoH) [WZI98256.1]; AADX57_24055 [WZI99888.1]; AADX57_07095 (ArnC) [WZJ01168.1]; AADX57_08220 (WcaE) [WZJ01347.1]
GT4 (2): AADX57_24120 [WZI99901.1]; AADX57_08245 (WcaI) [WZJ01351.1]
GT5 (1): AADX57_24700 (GlgA) [WZI99999.1]
GT8 (3): AADX57_24105 [WZI99898.1]; AADX57_24095 [WZI99896.1]; AADX57_24110 (WaaO) [WZI99899.1]
GT9 (3): AADX57_24075 (RfaF) [WZI99892.1]; AADX57_24080 (RfaC) [WZI99893.1]; AADX57_24125 (RfaQ) [WZI99902.1]
GT19 (1): AADX57_18880 (LpxB) [WZI99062.1]
GT20 (1): AADX57_13150 (OtsA) [WZI98111.1]
GT26 (1): AADX57_23045 (WecG) [WZI99728.1]
GT28 (1): AADX57_19390 (MurG) [WZI99148.1]
GT30 (1): AADX57_24130 (WaaA) [WZI99903.1]
GT35 (2): AADX57_24705 (GlgP) [WZJ00001.1]; AADX57_00540 (MalP) [WZJ00095.1]
GT51 (4): AADX57_19060 (MrcB) [WZI99093.1]; AADX57_05555 (PbpC) [WZJ00905.1]; AADX57_01525 (MtgA) [WZJ00267.1]; AADX57_00655 (MrcA) [WZJ00115.1]
GT56 (1): AADX57_23055 (RffT) [WZI99730.1]
GT83 (1): AADX57_07080 (ArnT) [WZJ01165.1]
GT119 (2): AADX57_16550 (MrdB) [WZI98671.1]; AADX57_19395 (FtsW) [WZI99149.1]
GT120 (1): AADX57_23050 (WzyE) [WZI99729.1]
GT121 (1): AADX57_24085 [WZI99894.1]
GTnc (1): AADX57_08210 (WcaC) [WZJ01345.1]
CE8 (1): AADX57_15725 [WZI98541.1]
CE9 (1): AADX57_16345 (NagA) [WZI98640.1]
CE11 (1): AADX57_19360 (LpxC) [WZI99142.1]
CBM34+GH13 (1): AADX57_17625 (MalZ) [WZI98855.1]
CBM48+GH13 (2): AADX57_24690 (GlgX) [WZI99997.1]; AADX57_24685 (GlgB) [WZI99996.1]
CBM50 (4): AADX57_03385 (ActS) [WZJ00565.1]; AADX57_04035 (NlpD) [WZJ00672.1]; AADX57_12780 (MepM) [WZI98058.1]; AADX57_04450 (KbP) [WZJ00743.1]

The entry described above is Shigella sonnei R16.1553.